Purine metabolism in Mycolicibacterium vanbaalenii PYR-1
Subsystem of KBase model GCF_000015305.1, a genome-scale metabolic model of Mycolicibacterium vanbaalenii PYR-1. It holds 56 reactions and 57 genes.
The model file names no subsystems; reactions are grouped by the subsystem or pathway that their identifiers have in BiGG, VMH, KEGG or MetaCyc, so a group may be only a fragment of its pathway.

- ATP + AMP + H+ ⇌ 2 ADP in the cytosol. ATP:AMP phosphotransferase (EC 2.7.4.3), encoded by MVAN_RS06815.
- Allantoin ⇌ (R)-Allantoin in the cytosol. (S)(+)-Allantoin racemase (EC 5.1.99.3), encoded by MVAN_RS04710.
- H+ + 5'-Phosphoribosyl-4-carboxy-5-aminoimidazole → CO2 + AIR in the cytosol. 1-(5-Phospho-D-ribosyl)-5-amino-4-imidazolecarboxylate carboxy-lyase (EC 4.1.1.21), encoded by (MVAN_RS08625 and MVAN_RS08620) or MVAN_RS08620 or MVAN_RS08625.
- ATP + 5'-Phosphoribosylformylglycinamidine ⇌ ADP + Phosphate + H+ + AIR in the cytosol. 2-(Formamido)-N1-(5-phosphoribosyl)acetamidine cyclo-ligase (ADP-forming) (EC 6.3.3.1), encoded by MVAN_RS25700.
- H2O + Allantoate ⇌ Urea + Ureidoglycolate in the cytosol. Allantoate amidinohydrolase (EC 3.5.3.4), encoded by MVAN_RS04720.
- H2O + 2 H+ + Urea → CO2 + 2 NH3 in the cytosol. Urea amidohydrolase (EC 3.5.1.5), encoded by (MVAN_RS15485 and MVAN_RS15475 and MVAN_RS15480) or (MVAN_RS15460 and MVAN_RS15465 and MVAN_RS15470).
- 5-Hydroxy-2-oxo-4-ureido-2,5-dihydro-1H-imidazole-5-carboxylate → CO2 + (R)-Allantoin in the cytosol. rxn04457, no gene assigned.
- H2O + Adenosine ⇌ D-Ribose + Adenine in the cytosol. Adenosine ribohydrolase (EC 3.2.2.1, 3.2.2.7, 3.2.2.8), encoded by MVAN_RS07695.
- H2O + Xanthosine ⇌ D-Ribose + XAN in the cytosol. Xanthosine ribohydrolase (EC 3.2.2.1, 3.2.2.8), encoded by MVAN_RS07695.
- H2O + Inosine ⇌ D-Ribose + HYXN in the cytosol. Inosine ribohydrolase (EC 3.2.2.1, 3.2.2.2, 3.2.2.8), encoded by MVAN_RS07695.
- H2O + Guanosine ⇌ D-Ribose + Guanine in the cytosol. Guanosine ribohydrolase (EC 3.2.2.1, 3.2.2.8), encoded by MVAN_RS07695.
- Phosphate + Guanosine ⇌ Guanine + Ribose 1-phosphate in the cytosol. guanosine:phosphate alpha-D-ribosyltransferase (EC 2.4.2.1, 2.4.2.15), encoded by MVAN_RS08110.
- PRPP + Guanine → PPi + H+ + GMP in the cytosol. GMP:diphosphate 5-phospho-alpha-D-ribosyltransferase (EC 2.4.2.22, 2.4.2.7, 2.4.2.8), encoded by MVAN_RS27035.
- ATP + H+ + GMP ⇌ ADP + GDP in the cytosol. ATP:GMP phosphotransferase (EC 2.7.4.8), encoded by MVAN_RS13395.
- Phosphate + Deoxyguanosine ⇌ Guanine + deoxyribose-1-phosphate in the cytosol. Deoxyguanosine:orthophosphate ribosyltransferase (EC 2.4.2.1, 2.4.2.4), encoded by MVAN_RS08110.
- H2O + H+ + Guanine → NH3 + XAN in the cytosol. Guanine aminohydrolase (EC 3.5.4.3), encoded by MVAN_RS26545.
- H2O + NAD + HYXN ⇌ NADH + H+ + XAN in the cytosol. hypoxanthine:NAD+ oxidoreductase (EC 1.17.1.4), encoded by MVAN_RS10415 or MVAN_RS26555 or MVAN_RS26550 or MVAN_RS26555.
- H2O + NAD + XAN → NADH + H+ + Urate in the cytosol. xanthine:NAD+ oxidoreductase (EC 1.1.1.204, 1.17.1.4), encoded by MVAN_RS10415 or (MVAN_RS26555 and MVAN_RS26550).
- PRPP + XAN → PPi + H+ + XMP in the cytosol. XMP:pyrophosphate phosphoribosyltransferase (EC 2.4.2.22, 2.4.2.8), encoded by MVAN_RS27035.
- H2O + NAD + IMP ⇌ NADH + H+ + XMP in the cytosol. IMP:NAD+ oxidoreductase (EC 1.1.1.205), encoded by MVAN_RS07625 and MVAN_RS15515 and MVAN_RS07620.
- H2O + ATP + L-Glutamine + XMP → PPi + AMP + L-Glutamate + 3 H+ + GMP in the cytosol. Xanthosine-5'-phosphate:L-glutamine amido-ligase (AMP-forming) (EC 6.3.5.2), no gene assigned.
- Phosphate + Xanthosine ⇌ XAN + Ribose 1-phosphate in the cytosol. Xanthosine:orthophosphate ribosyltransferase (EC 2.4.2.-, 2.4.2.1), encoded by MVAN_RS08110.
- Phosphate + Inosine ⇌ HYXN + Ribose 1-phosphate in the cytosol. inosine:phosphate alpha-D-ribosyltransferase (EC 2.4.2.1, 2.4.2.15), encoded by MVAN_RS08110.
- PRPP + HYXN → PPi + H+ + IMP in the cytosol. IMP:diphosphate phospho-D-ribosyltransferase (EC 2.4.2.8), encoded by MVAN_RS27035.
- GTP + L-Aspartate + IMP → Phosphate + GDP + 2 H+ + Adenylosuccinate in the cytosol. IMP:L-aspartate ligase (GDP-forming) (EC 6.3.4.4), encoded by MVAN_RS03425.
- Adenylosuccinate ⇌ AMP + Fumarate in the cytosol. N6-(1,2-dicarboxyethyl)AMP AMP-lyase (fumarate-forming) (EC 4.3.2.2), encoded by MVAN_RS25870.
- SAICAR ⇌ H+ + Fumarate + AICAR in the cytosol. 1-(5'-Phosphoribosyl)-5-amino-4-(N-succinocarboxamide)-imidazole AMP-lyase (EC 4.3.2.2), encoded by MVAN_RS25870.
- 10-Formyltetrahydrofolate + AICAR ⇌ Tetrahydrofolate + FAICAR in the cytosol. 10-Formyltetrahydrofolate:5'-phosphoribosyl-5-amino-4-imidazolecarboxamide formyltransferase (EC 2.1.2.3), encoded by MVAN_RS24400.
- 10-Formyltetrahydrofolate + GAR ⇌ H+ + Tetrahydrofolate + N-Formyl-GAR in the cytosol. 10-Formyltetrahydrofolate:5'-phosphoribosylglycinamide formyltransferase (EC 2.1.2.2), encoded by MVAN_RS24405 and MVAN_RS10585.
- H2O + ATP + L-Glutamine + N-Formyl-GAR → ADP + Phosphate + L-Glutamate + H+ + 5'-Phosphoribosylformylglycinamidine in the cytosol. 5'-Phosphoribosylformylglycinamide:L-glutamine amido-ligase (ADP-forming) (EC 6.3.5.3), encoded by MVAN_RS25735 and MVAN_RS25785 and MVAN_RS25790.
- H2O + IMP ⇌ FAICAR in the cytosol. IMP 1,2-hydrolase (decyclizing) (EC 2.1.2.3, 3.5.4.10), encoded by MVAN_RS24400.
- Phosphate + Deoxyinosine ⇌ HYXN + deoxyribose-1-phosphate in the cytosol. Deoxyinosine:orthophosphate ribosyltransferase (EC 2.4.2.1, 2.4.2.4), encoded by MVAN_RS08110.
- Phosphate + Deoxyadenosine ⇌ Adenine + deoxyribose-1-phosphate in the cytosol. Deoxyadenosine:orthophosphate ribosyltransferase (EC 2.4.2.1), encoded by MVAN_RS08110.
- PRPP + Adenine → PPi + AMP + H+ in the cytosol. AMP:diphosphate phospho-D-ribosyltransferase (EC 2.4.2.7, 2.4.2.8), encoded by MVAN_RS12990.
- Phosphate + Adenosine ⇌ Adenine + Ribose 1-phosphate in the cytosol. Adenosine:phosphate alpha-D-ribosyltransferase (EC 2.4.2.1), encoded by MVAN_RS08110.
- H2O + L-Glutamine + PRPP → PPi + L-Glutamate + H+ + 5-Phosphoribosylamine in the cytosol. 5-phosphoribosylamine:diphosphate phospho-alpha-D-ribosyltransferase (glutamate-amidating) (EC 2.4.2.14), encoded by MVAN_RS25715.
- ATP + Glycine + 5-Phosphoribosylamine → ADP + Phosphate + H+ + GAR in the cytosol. 5-Phospho-D-ribosylamine:glycine ligase (ADP-forming) (EC 6.3.4.13), encoded by MVAN_RS25895.
- ATP + GDP ⇌ ADP + GTP in the cytosol. ATP:GDP phosphotransferase (EC 2.7.4.6), encoded by MVAN_RS19785.
- ATP + H+ + dGMP ⇌ ADP + dGDP in the cytosol. ATP:(d)GMP phosphotransferase (EC 2.7.4.12, 2.7.4.8), encoded by MVAN_RS13395.
- ATP + dGDP ⇌ ADP + dGTP in the cytosol. ATP:dGDP phosphotransferase (EC 2.7.4.6), encoded by MVAN_RS19785.
- H2O + dGTP ⇌ Deoxyguanosine + Triphosphate in the cytosol. dGTP triphosphohydrolase (EC 3.1.5.1), encoded by MVAN_RS19115.
- ATP + L-Aspartate + 5'-Phosphoribosyl-4-carboxy-5-aminoimidazole → ADP + Phosphate + H+ + SAICAR in the cytosol. 1-(5-Phosphoribosyl)-5-amino-4-carboxyimidazole:L-aspartate ligase (ADP-forming) (EC 6.3.2.6), encoded by MVAN_RS25835.
- ATP + IDP ⇌ ADP + ITP in the cytosol. ATP:IDP phosphotransferase (EC 2.7.4.6), encoded by MVAN_RS19785.
- H2O + ADPribose → AMP + 2 H+ + ribose-5-phosphate in the cytosol. ADPribose ribophosphohydrolase (EC 3.6.1.-, 3.6.1.13, 3.6.1.21), encoded by MVAN_RS16455 and MVAN_RS22720.
- ADP + trdrd → H2O + dADP + trdox in the cytosol. 2'-Deoxyadenosine 5'-diphosphate:oxidized-thioredoxin 2'-oxidoreductase (EC 1.17.4.1), encoded by MVAN_RS10355 and MVAN_RS10260 and MVAN_RS10265.
- ATP + H+ + dAMP ⇌ ADP + dADP in the cytosol. ATP:dAMP phosphotransferase (EC 2.7.4.11, 2.7.4.3), encoded by MVAN_RS06815.
- ATP + dADP ⇌ ADP + dATP in the cytosol. ATP:dADP phosphotransferase (EC 2.7.4.6), encoded by MVAN_RS19785.
- ATP + Sulfate ⇌ PPi + APS in the cytosol. ATP:sulfate adenylyltransferase (EC 2.7.7.4), encoded by MVAN_RS22220 or MVAN_RS22215.
- ATP + APS ⇌ ADP + 3-phosphoadenylylsulfate + H+ in the cytosol. ATP:adenylylsulfate 3'-phosphotransferase (EC 2.7.1.25), encoded by MVAN_RS22215.
- ATP + GTP ⇌ AMP + 2 H+ + Guanosine 5'-triphosphate,3'-diphosphate in the cytosol. ATP:GTP 3'-diphosphotransferase (EC 2.7.6.5), encoded by MVAN_RS12995.
- ATP → PPi + H+ + cAMP in the cytosol. ATP diphosphate-lyase (cyclizing; 3',5'-cyclic-AMP-forming) (EC 4.6.1.1), encoded by (MVAN_RS21390 and MVAN_RS27130 and MVAN_RS04590 and MVAN_RS18525 and MVAN_RS14265 and MVAN_RS22370 and MVAN_RS09580 and MVAN_RS23170 and MVAN_RS21615) or (MVAN_RS21390 and MVAN_RS27130 and MVAN_RS04590 and MVAN_RS18525 and MVAN_RS14265 and MVAN_RS22370 and MVAN_RS09580 and MVAN_RS23170 and MVAN_RS21615).
- ATP + Adenosine ⇌ ADP + AMP + H+ in the cytosol. ATP:adenosine 5'-phosphotransferase (EC 2.7.1.20, 2.7.1.74), encoded by MVAN_RS17905.
- GDP + trdrd → H2O + dGDP + trdox in the cytosol. 2'-Deoxyguanosine 5'-diphosphate:oxidized-thioredoxin 2'-oxidoreductase (EC 1.17.4.1), encoded by MVAN_RS10355 and MVAN_RS10260 and MVAN_RS10265.
- ATP + CO2 + NH3 ⇌ ADP + 2 H+ + Carbamoylphosphate in the cytosol. ATP:carbamate phosphotransferase (EC 2.7.2.2), encoded by MVAN_RS07020.
- H2O + H+ + Deoxyadenosine → NH3 + Deoxyinosine in the cytosol. Deoxyadenosine aminohydrolase (EC 3.5.4.4), encoded by MVAN_RS08015.
- H2O + H+ + Adenosine → NH3 + Inosine in the cytosol. Adenosine aminohydrolase (EC 3.5.4.4), encoded by MVAN_RS08015.